Bifidobacterium shunt in Chlorella ohadii
Subsystem of Chlorella Ohadii GEM (fayazsoleymani/c_ohadii_GEM), a genome-scale metabolic model of Chlorella ohadii. It holds 8 reactions and 16 genes.

1. sedoheptulose-7-phosphate:D-glyceraldehyde-3-phosphate glycoaldehyde transferase;transketolase, EC 2.2.1.1
   D-SEDOHEPTULOSE-7-P + D-glyceraldehyde 3-phosphate => RIBOSE-5P + D-xylulose 5-phosphate  (chloroplast)
   Genes: KAI7835555.1

2. ribulose-phosphate 3-epimerase;ribulose phosphate 3-epimerase;pentose-5-phosphate 3-epimerase, EC 5.1.3.1
   D-xylulose 5-phosphate => D-ribulose 5-phosphate  (chloroplast)
   Genes: KAI7843112.1 and KAI7845266.1

3. ribose-5-phosphate isomerase A;ribose 5-phosphate isomerase, EC 5.3.1.6
   D-ribulose 5-phosphate => RIBOSE-5P  (chloroplast)
   Genes: KAI7841747.1

4. glyceraldehyde-3-phosphate dehydrogenase;NAD-dependent glyceraldehyde-3-phosphate dehydrogenase;glyceraldehyde 3-phosphate dehydrogenase;NAD+-dependent glyceraldehyde-3-phosphate dehydrogenase, EC 1.2.1.12
   NAD+ + phosphate + D-glyceraldehyde 3-phosphate => 3-phospho-D-glyceroyl phosphate + NADH + H+  (cytoplasm)
   Genes: KAI7835402.1 or KAI7839438.1 or KAI7837751.1 or KAI7835403.1

5. phosphoglycerate kinase;3-phosphoglycerate kinase, EC 2.7.2.3
   ATP + 3-phospho-D-glycerate => 3-phospho-D-glyceroyl phosphate + ADP  (chloroplast)
   Genes: KAI7844575.1 or KAI7841103.1

6. phosphoglycerate enolase;phosphopyruvate hydratase, EC 4.2.1.11
   phosphoenolpyruvate + H2O => 2-phospho-D-glycerate  (cytoplasm)
   Genes: KAI7836164.1

7. 2,3-bisphosphoglycerate-independent phosphoglycerate mutase;2,3-bisphosphoglycerate-dependent phosphoglycerate mutase;cofactor-independent phosphoglycerate mutase, EC 5.4.2.12
   2-phospho-D-glycerate => 3-phospho-D-glycerate  (cytoplasm)
   Genes: KAI7842857.1 or KAI7837955.1 or KAI7845742.1

8. glucose-6-phosphate isomerase;phosphoglucose isomerase;phosphohexose isomerase;glucose 6-phosphate isomerase;Glucose-6-phosphate isomerase, EC 5.3.1.9
   D-glucopyranose-6-phosphate => 6-O-phosphonato-beta-D-fructofuranose  (cytoplasm)
   Genes: KAI7835527.1 and KAI7837397.1 Closed in the default model.